# Valine, leucine and isoleucine biosynthesis - Planctobacterium marinum
KEGG pathway pmaw00290
Organism: Planctobacterium marinum (Prokaryotes > Bacteria > other Gammaproteobacteria > Planctobacterium)
Derived from the reference map by orthology, which does not show that the pathway is active here.
Only part of this genome's gene assignments is listed here.
Class: Metabolism > Amino acid metabolism

[Valine/isoleucine biosynthesis, pyruvate => valine / 2-oxobutanoate => isoleucine (module M00019, complete in this genome)]
Step 1: Pyruvate => (S)-2-Acetolactate. (S)-2-Acetolactate + CO2 <=> 2 Pyruvate (R00226, EC 2.2.1.6). Catalysed by acetolactate synthase I/II/III large subunit: ilvB-2 (MACH26_01610), MACH26_23050, MACH26_38560, ilvB-1 (MACH26_39290); acetolactate synthase I/III small subunit: ilvH (MACH26_39300); acetolactate synthase II small subunit: MACH26_01600.
Step 2: (S)-2-Acetolactate <=> 3-Hydroxy-3-methyl-2-oxobutanoic acid (R05071, EC 1.1.1.86). Catalysed by ketol-acid reductoisomerase: ilvC (MACH26_01670).
Step 3: 3-Hydroxy-3-methyl-2-oxobutanoic acid <=> (R)-2,3-Dihydroxy-3-methylbutanoate. (R)-2,3-Dihydroxy-3-methylbutanoate + NADP+ <=> 3-Hydroxy-3-methyl-2-oxobutanoic acid + NADPH + H+ (R04440, EC 1.1.1.86). Catalysed by ketol-acid reductoisomerase: ilvC.
  Alternative to steps 2-3: (S)-2-Acetolactate => (R)-2,3-Dihydroxy-3-methylbutanoate. (R)-2,3-Dihydroxy-3-methylbutanoate + NADP+ <=> (S)-2-Acetolactate + NADPH + H+ (R04439, EC 1.1.1.86). Catalysed by ketol-acid reductoisomerase: ilvC.
Step 4: (R)-2,3-Dihydroxy-3-methylbutanoate => 3-Methyl-2-oxobutanoic acid. (R)-2,3-Dihydroxy-3-methylbutanoate <=> 3-Methyl-2-oxobutanoic acid + H2O (R04441, EC 4.2.1.9). Catalysed by dihydroxy-acid dehydratase: ilvD (MACH26_01580).
Step 5: 3-Methyl-2-oxobutanoic acid => L-Valine. L-Valine + 2-Oxoglutarate <=> 3-Methyl-2-oxobutanoic acid + L-Glutamate (R01214, EC 2.6.1.42). Catalysed by branched-chain amino acid aminotransferase: ilvE (MACH26_01590), ilvE2 (MACH26_21010).
Step 6: New starting compound: 2-Oxobutanoate => (S)-2-Aceto-2-hydroxybutanoate. Pyruvate + 2-Oxobutanoate <=> (S)-2-Aceto-2-hydroxybutanoate + CO2 (R08648, EC 2.2.1.6). Catalysed by acetolactate synthase I/II/III large subunit: ilvB-2, MACH26_23050, MACH26_38560, ilvB-1; acetolactate synthase I/III small subunit: ilvH; acetolactate synthase II small subunit: MACH26_01600.
Step 7: (S)-2-Aceto-2-hydroxybutanoate <=> (R)-3-Hydroxy-3-methyl-2-oxopentanoate (R05069, EC 1.1.1.86). Catalysed by ketol-acid reductoisomerase: ilvC.
Step 8: (R)-3-Hydroxy-3-methyl-2-oxopentanoate <=> (R)-2,3-Dihydroxy-3-methylpentanoate. (R)-2,3-Dihydroxy-3-methylpentanoate + NADP+ <=> (R)-3-Hydroxy-3-methyl-2-oxopentanoate + NADPH + H+ (R05068, EC 1.1.1.86). Catalysed by ketol-acid reductoisomerase: ilvC.
Step 9: (R)-2,3-Dihydroxy-3-methylpentanoate => (S)-3-Methyl-2-oxopentanoic acid. (R)-2,3-Dihydroxy-3-methylpentanoate <=> (S)-3-Methyl-2-oxopentanoic acid + H2O (R05070, EC 4.2.1.9). Catalysed by dihydroxy-acid dehydratase: ilvD.
Step 10: (S)-3-Methyl-2-oxopentanoic acid => L-Isoleucine. L-Isoleucine + 2-Oxoglutarate <=> (S)-3-Methyl-2-oxopentanoic acid + L-Glutamate (R02199, EC 2.6.1.42). Catalysed by branched-chain amino acid aminotransferase: ilvE, ilvE2.

[Leucine biosynthesis, 2-oxoisovalerate => 2-oxoisocaproate (module M00432, complete in this genome)]
Step 1: 3-Methyl-2-oxobutanoic acid + Acetyl-CoA => alpha-Isopropylmalate. alpha-Isopropylmalate + CoA <=> Acetyl-CoA + 3-Methyl-2-oxobutanoic acid + H2O (R01213, EC 2.3.3.13). Catalysed by 2-isopropylmalate synthase: leuA (MACH26_24680).
Step 2: alpha-Isopropylmalate <=> (2R,3S)-3-Isopropylmalate. alpha-Isopropylmalate <=> 2-Isopropylmaleate + H2O (R03968, EC 4.2.1.33). Catalysed by 3-isopropylmalate/(R)-2-methylmalate dehydratase large subunit: leuC (MACH26_24700); 3-isopropylmalate/(R)-2-methylmalate dehydratase small subunit: leuD (MACH26_24710). Then: (2R,3S)-3-Isopropylmalate <=> 2-Isopropylmaleate + H2O (R04001, EC 4.2.1.33). Catalysed by 3-isopropylmalate/(R)-2-methylmalate dehydratase large subunit: leuC; 3-isopropylmalate/(R)-2-methylmalate dehydratase small subunit: leuD.
Step 3: (2R,3S)-3-Isopropylmalate => 4-Methyl-2-oxopentanoate. (2R,3S)-3-Isopropylmalate + NAD+ <=> (2S)-2-Isopropyl-3-oxosuccinate + NADH + H+ (R04426, EC 1.1.1.85). Catalysed by 3-isopropylmalate dehydrogenase: leuB (MACH26_24690). Then: 4-Methyl-2-oxopentanoate + CO2 <=> (2S)-2-Isopropyl-3-oxosuccinate (R01652). Non-enzymatic.

[Isoleucine biosynthesis, pyruvate => 2-oxobutanoate (module M00535, partly present)]
Step 1: Pyruvate => (R)-2-Methylmalate. Reaction R07399.
Step 2: (R)-2-Methylmalate => 2-Methylmaleate. (R)-2-Methylmalate <=> 2-Methylmaleate + H2O (R03896, EC 4.2.1.35). Catalysed by 3-isopropylmalate/(R)-2-methylmalate dehydratase large subunit: leuC; 3-isopropylmalate/(R)-2-methylmalate dehydratase small subunit: leuD.
Step 3: 2-Methylmaleate => D-erythro-3-Methylmalate. 2-Methylmaleate + H2O <=> D-erythro-3-Methylmalate (R03898, EC 4.2.1.35). Catalysed by 3-isopropylmalate/(R)-2-methylmalate dehydratase large subunit: leuC; 3-isopropylmalate/(R)-2-methylmalate dehydratase small subunit: leuD.
Step 4: D-erythro-3-Methylmalate => 2-Oxobutanoate. 2-Oxobutanoate + CO2 + NADH + H+ <=> D-erythro-3-Methylmalate + NAD+ (R00994, EC 1.1.1.85). Catalysed by 3-isopropylmalate dehydrogenase: leuB.

[Further reactions]
  L-Threonine => 2-Oxobutanoate. L-Threonine <=> 2-Oxobutanoate + Ammonia (R00996, EC 4.3.1.19). Catalysed by threonine dehydratase: ilvA (MACH26_01570), MACH26_09950.
  3-Methyl-2-oxobutanoic acid <=> L-Valine. L-Valine + Pyruvate <=> 3-Methyl-2-oxobutanoic acid + L-Alanine (R01215, EC 2.6.1.66). Catalysed by alanine-synthesizing transaminase: MACH26_22720.
  3-Methyl-2-oxobutanoic acid => L-Valine. L-Valine + H2O + NAD+ <=> 3-Methyl-2-oxobutanoic acid + Ammonia + NADH + H+ (R01434, EC 1.4.1.9). Catalysed by leucine dehydrogenase: ldh (MACH26_12510).
  (S)-3-Methyl-2-oxopentanoic acid => L-Isoleucine. L-Isoleucine + NAD+ + H2O <=> (S)-3-Methyl-2-oxopentanoic acid + Ammonia + NADH + H+ (R02196, EC 1.4.1.9). Catalysed by leucine dehydrogenase: ldh.
  L-Leucine <=> 4-Methyl-2-oxopentanoate. L-Leucine + H2O + NAD+ <=> 4-Methyl-2-oxopentanoate + Ammonia + NADH + H+ (R01088, EC 1.4.1.9). Catalysed by leucine dehydrogenase: ldh.
  L-Leucine <=> 4-Methyl-2-oxopentanoate. L-Leucine + 2-Oxoglutarate <=> 4-Methyl-2-oxopentanoate + L-Glutamate (R01090, EC 2.6.1.42). Catalysed by branched-chain amino acid aminotransferase: ilvE, ilvE2.

[Modules complete in this genome]
  Valine/isoleucine biosynthesis, pyruvate => valine / 2-oxobutanoate => isoleucine (M00019)
  Isoleucine biosynthesis, threonine => 2-oxobutanoate => isoleucine (M00570)
  Leucine biosynthesis, 2-oxoisovalerate => 2-oxoisocaproate (M00432)
